Lipid IV(A) biosynthesis in Flavobacterium xanthum

Class: Glycolipid biosynthesis. Proteins placed by automatic annotation (unreviewed entries).

Sub-pathway: lipid IV(A) from (3R)-3-hydroxytetradecanoyl-[acyl-carrier-protein] and UDP-N-acetyl-alpha-D-glucosamine
Step 2 of 6: UDP-3-O-acyl-N-acetylglucosamine deacetylase (EC 3.5.1.108); 3-hydroxyacyl-[acyl-carrier-protein] dehydratase (EC 4.2.1.59). Genes: lpxC (SAMN05443669_1002127, A0A1M6Y2R6)
  a UDP-3-O-[(3R)-3-hydroxyacyl]-N-acetyl-alpha-D-glucosamine + H2O = a UDP-3-O-[(3R)-3-hydroxyacyl]-alpha-D-glucosamine + acetate [RHEA:67816]
  a (3R)-hydroxyacyl-[ACP] = a (2E)-enoyl-[ACP] + H2O [RHEA:13097]
Step 6 of 6: tetraacyldisaccharide 4'-kinase (EC 2.7.1.130). Genes: lpxK (SAMN05443669_100126, A0A1M6WSQ3)
  a lipid A disaccharide + ATP = a lipid IVA + ADP + H(+) [RHEA:67840]
